ABC transporters - Candidatus Electrothrix scaldis
KEGG pathway esd02010
Organism: Candidatus Electrothrix scaldis (Prokaryotes > Bacteria > Thermodesulfobacteriota > Electrothrix)
Genes are placed on KEGG's reference pathway by orthology. The organism may not use every step.
Class: Environmental Information Processing > Membrane transport

The ATP-binding cassette (ABC) transporters form one of the largest known protein families, and are widespread in bacteria, archaea, and eukaryotes. They couple ATP hydrolysis to active transport of a wide variety of substrates such as ions, sugars, lipids, sterols, peptides, proteins, and drugs. The structure of a prokaryotic ABC transporter usually consists of three components; typically two integral membrane proteins each having six transmembrane segments, two peripheral proteins that bind and hydrolyze ATP, and a periplasmic (or lipoprotein) substrate-binding protein. Many of the genes for the three components form operons as in fact observed in many bacterial and archaeal genomes. On the other hand, in a typical eukaryotic ABC transporter, the membrane spanning protein and the ATP-binding protein are fused, forming a multi-domain protein with the membrane-spanning domain (MSD) and the nucleotide-binding domain (NBD).

Interactions and regulation (reference wiring, genes placed by orthology)
Orthophosphate is linked to the complex of pstB + pstA + pstC + SD837_01170 [pstS]/SD837_06110 [pstS] (relation type not given).
L-Glutamine is linked to SD837_14455 [glnH] (relation type not given).
Orthophosphoric monoester is linked to phnD (relation type not given).
Lipopolysaccharide is linked to the complex of SD837_07910 [wzt]/SD837_21550 [wzt] + SD837_21555 [wzm] (relation type not given).
Teichoic acid is linked to SD837_07915 [tagG] (relation type not given).
Spermidine/Putrescine is linked to the complex of SD837_17360 [potA] + SD837_17370 [potB] + SD837_17365 [potC] + SD837_17350 [potD]/SD837_17380 [potD] (relation type not given).
Molybdate is linked to the complex of modC + modB + modA/SD837_20125 [modA] (relation type not given).
L-Amino acid is linked to the complex of SD837_04635 [aapP] + SD837_04630 [aapM] + SD837_04625 [aapQ] + SD837_04620 [aapJ] (relation type not given).
Lipoprotein is linked to the complex of SD837_08310 [lolD] + SD837_08305 [lolC_E_F] (relation type not given).
Lipopolysaccharide is linked to the complex of lptB + SD837_07020 [lptG] + lptF (relation type not given).
Maltose/Maltodextrin is linked to SD837_05505 [msmX] (relation type not given).
Galactose oligosaccharide/Cyclomaltodextrin/Maltodextrin is linked to SD837_05505 [msmX] (relation type not given).
L-Valine/L-Leucine/L-Isoleucine is linked to the complex of SD837_05020 [livF]/SD837_11625 [livF] + SD837_05015 [livG]/SD837_09995 [livG] + livM/SD837_19895 [livM] + SD837_10145 [livH]/SD837_22475 [livH] + SD837_11380 [livK]/SD837_13440 [livK] (relation type not given).
Melibiose/Raffinose/Isomaltotriose is linked to SD837_05505 [msmX] (relation type not given).
Mannitol/D-Sorbitol is linked to SD837_05505 [msmX] (relation type not given).
Sucrose/Maltose/alpha,alpha-Trehalose is linked to SD837_05505 [msmX] (relation type not given).
Cellobiose is linked to SD837_05505 [msmX] (relation type not given).
alpha-1,5-L-Arabinobiose/alpha-1,5-L-Arabinotriose/alpha-1,5-L-Arabinotetraose is linked to SD837_05505 [msmX] (relation type not given).
Chitobiose is linked to SD837_05505 [msmX] (relation type not given).
Phospholipid is linked to the complex of SD837_12065 [mlaF] + SD837_12060 [mlaE] + SD837_12080 [mlaC] + mlaD (relation type not given).
D-Glucose/D-Mannose is linked to SD837_05505 [msmX] (relation type not given).
Zinc cation is linked to the complex of SD837_04450 [znuC]/SD837_08980 [znuC] + SD837_04455 [znuB]/SD837_08975 [znuB] + SD837_04445 [znuA]/SD837_08985 [znuA] (relation type not given).
Cobalt ion is linked to the complex of cbiQ + cbiM + SD837_02180 [cbiO]/SD837_11360 [cbiO] (relation type not given).
Nickel is linked to the complex of cbiQ + cbiM + SD837_02180 [cbiO]/SD837_11360 [cbiO] + SD837_09950 [cbiK] (relation type not given).

Genes
modA (SD837_16375): (GenBank) molybdate ABC transporter substrate-binding protein [K02020]
SD837_20125: substrate-binding domain-containing protein [K02020]
modB (SD837_16420): (GenBank) molybdate ABC transporter permease subunit [K02018]
modC (SD837_16425): (GenBank) molybdenum ABC transporter ATP-binding protein [K02017; EC 7.3.2.5]
SD837_17350: extracellular solute-binding protein [K11069]
SD837_17380: extracellular solute-binding protein [K11069]
SD837_17365: ABC transporter permease [K11070]
SD837_17370: ABC transporter permease [K11071]
SD837_17360: ABC transporter ATP-binding protein [K11072; EC 7.6.2.11]
SD837_05505: ABC transporter ATP-binding protein [K10112; EC 7.5.2.-]
SD837_12080: ABC transporter substrate-binding protein [K07323]
mlaD (SD837_12070): (GenBank) outer membrane lipid asymmetry maintenance protein MlaD [K02067]
SD837_12060: ABC transporter permease [K02066]
SD837_12065: ATP-binding cassette domain-containing protein [K02065]
SD837_01170: substrate-binding domain-containing protein [K02040]
SD837_06110: phosphate ABC transporter substrate-binding/OmpA family protein [K02040]
pstC (SD837_01475): (GenBank) phosphate ABC transporter permease subunit PstC [K02037]
pstA (SD837_01165): (GenBank) phosphate ABC transporter permease PstA [K02038]
pstB (SD837_01175): (GenBank) phosphate ABC transporter ATP-binding protein PstB [K02036; EC 7.3.2.1]
phnD (SD837_00925): (GenBank) phosphate/phosphite/phosphonate ABC transporter substrate-binding protein [K02044]
SD837_14455: ABC transporter substrate-binding protein/permease [K10036]
SD837_04620: amino acid ABC transporter substrate-binding protein [K09969]
SD837_04625: ABC transporter permease subunit [K09970]
SD837_04630: amino acid ABC transporter permease [K09971]
SD837_04635: amino acid ABC transporter ATP-binding protein [K09972; EC 7.4.2.1]
SD837_11380: branched-chain amino acid ABC transporter substrate-binding protein [K01999]
SD837_13440: ABC transporter substrate-binding protein [K01999]
SD837_10145: branched-chain amino acid ABC transporter permease LivH [K01997]
SD837_22475: branched-chain amino acid ABC transporter permease [K01997]
livM (SD837_10070): (GenBank) high-affinity branched-chain amino acid ABC transporter permease LivM [K01998]
SD837_19895: branched-chain amino acid ABC transporter permease [K01998]
SD837_05015: ABC transporter ATP-binding protein [K01995]
SD837_09995: ABC transporter ATP-binding protein [K01995]
SD837_05020: ABC transporter ATP-binding protein [K01996]
SD837_11625: ABC transporter ATP-binding protein [K01996]
SD837_06815: extracellular solute-binding protein [K13893]
yejB (SD837_12625): (GenBank) microcin C ABC transporter permease YejB [K13894]
SD837_12620: ABC transporter permease [K13895]
SD837_09065: dipeptide ABC transporter ATP-binding protein [K13896]
SD837_04445: zinc ABC transporter substrate-binding protein [K09815]
SD837_08985: zinc ABC transporter substrate-binding protein [K09815]
SD837_04455: metal ABC transporter permease [K09816]
SD837_08975: metal ABC transporter permease [K09816]
SD837_04450: metal ABC transporter ATP-binding protein [K09817; EC 7.2.2.20]
SD837_08980: ABC transporter ATP-binding protein [K09817; EC 7.2.2.20]
cbiM (SD837_09960): (GenBank) cobalt transporter CbiM [K02007]
cbiQ (SD837_09945): (GenBank) cobalt ECF transporter T component CbiQ [K02008]
SD837_02180: ABC transporter ATP-binding protein [K02006]
SD837_11360: ABC transporter ATP-binding protein [K02006]
SD837_09950: DUF4198 domain-containing protein [K10094]
SD837_01925: hypothetical protein [K16915]
SD837_02070: hypothetical protein [K16915]
SD837_21555: ABC transporter permease [K09690]
SD837_07910: ABC transporter ATP-binding protein [K09691; EC 7.5.2.14]
SD837_21550: polysaccharide ABC transporter ATP-binding protein [K09691; EC 7.5.2.14]
SD837_07915: ABC transporter permease [K09692]
SD837_08305: lipoprotein-releasing ABC transporter permease subunit [K09808]
SD837_08310: ABC transporter ATP-binding protein [K09810; EC 7.6.2.-]
lptF (SD837_07240): (GenBank) LPS export ABC transporter permease LptF [K07091]
SD837_07020: LptF/LptG family permease [K11720]
lptB (SD837_01685): (GenBank) LPS export ABC transporter ATP-binding protein [K06861; EC 7.5.2.5]
SD837_11940: permease-like cell division protein FtsX [K09811]
ftsE (SD837_11935): (GenBank) cell division ATP-binding protein FtsE [K09812]
msbA (SD837_05110): (GenBank) lipid A export permease/ATP-binding protein MsbA [K11085; EC 7.5.2.6]
SD837_18685: ABC transporter ATP-binding protein [K18889]
SD837_18680: ABC transporter ATP-binding protein [K18890]
